Sulfur relay system - Polycladomyces abyssicola
KEGG pathway pabs04122
Organism: Polycladomyces abyssicola (Prokaryotes > Bacteria > Bacilli > Polycladomyces)
The steps and any description are KEGG's general ones. This genome's genes are matched to them by orthology.
Class: Genetic Information Processing > Folding, sorting and degradation

## Interactions and regulation (reference wiring, genes placed by orthology)
  Key: -> activation, -| inhibition, => induced expression, =| repressed expression, --- binding, -+- dissociation, ..> indirect effect, -/- lost interaction, ... state change.
  JIR001_02790 [moaX] --- moeB
  JIR001_02790 [moaX] -> JIR001_02790 [moaX]
  JIR001_21270 [iscS]/JIR001_22860 [iscS]/JIR001_26330 [iscS] -> moeB
  JIR001_21270 [iscS]/JIR001_22860 [iscS]/JIR001_26330 [iscS] -> thiI

## Genes
  JIR001_21270: aminotransferase V [K04487; EC 2.8.1.7]
  JIR001_22860: cysteine desulfurase [K04487; EC 2.8.1.7]
  JIR001_26330: cysteine desulfurase NifS [K04487; EC 2.8.1.7]
  mnmA (JIR001_26740): tRNA-specific 2-thiouridylase MnmA [K00566; EC 2.8.1.13]
  moaA_2 (JIR001_15310): cyclic pyranopterin monophosphate synthase [K03639; EC 4.1.99.22]
  moaA_1 (JIR001_02840): cyclic pyranopterin monophosphate synthase [K03639; EC 4.1.99.22]
  JIR001_02790: hypothetical protein [K21142; EC 2.8.1.12]
  moeB (JIR001_02780): thiamine/molybdopterin biosynthesis protein MoeB [K21029; EC 2.7.7.80]
  JIR001_02850: cyclic pyranopterin monophosphate synthase MoaC [K03637; EC 4.6.1.17]
  JIR001_02860: molybdenum cofactor biosynthesis protein [K03831; EC 2.7.7.75]
  thiI (JIR001_21260): putative tRNA sulfurtransferase [K03151; EC 2.8.1.4]
  thiS (JIR001_21580): sulfur carrier protein ThiS [K03154]
  JIR001_05900: hypothetical protein [K21140; EC 3.13.1.6]
